Aminobenzoate degradation - Tolypothrix tenuis
KEGG pathway ttq00627
Organism: Tolypothrix tenuis (Prokaryotes > Bacteria > Cyanobacteriota > Tolypothrix)
The steps and any description are KEGG's general ones. This genome's genes are matched to them by orthology.
Class: Metabolism > Xenobiotics biodegradation and metabolism

## Reactions
- Benzoyl phosphate => Benzoate. Benzoyl phosphate + H2O <=> Benzoate + Orthophosphate (R01421, EC 3.6.1.7). Catalysed by acylphosphatase: NIES37_44360.
- 4-Hydroxyphenylglyoxylate => 4-Hydroxybenzaldehyde. 4-Hydroxyphenylglyoxylate <=> 4-Hydroxybenzaldehyde + CO2 (R02672, EC 4.1.1.7). Catalysed by benzoylformate decarboxylase: NIES37_12800.
- alpha-Oxo-benzeneacetic acid => Benzaldehyde. alpha-Oxo-benzeneacetic acid <=> Benzaldehyde + CO2 (R01764, EC 4.1.1.7). Catalysed by benzoylformate decarboxylase: NIES37_12800.
- Phenol => 4-Hydroxybenzoate. 4-Hydroxybenzoate <=> Phenol + CO2 (R01238, EC 4.1.1.61). Catalysed by flavin prenyltransferase: NIES37_06180.
- Benzamide => Benzoate. Benzamide + H2O <=> Benzoate + Ammonia (R05590, EC 3.5.1.4). Catalysed by amidase: NIES37_43920.
